EMBL GEMs Catellicoccus marimammalium M35 04 3: Nucleotide Metabolism
Organism: Catellicoccus marimammalium M35 04 3
3 reactions and 3 genes.
The model file names no subsystems; reactions are grouped by the subsystem or pathway that their identifiers have in BiGG, VMH, KEGG or MetaCyc, so a group may be only a fragment of its pathway.

1. Adenylate kinase (Inorganic triphosphate), EC 2.7.4.3
   AMP + Inorganic triphosphate ⇌ ADP + Diphosphate  (cytosol)
   Genes: WP_009488080.1

2. CTP synthase  NH3, EC 6.3.4.2
   ATP + Ammonium + UTP → ADP + CTP + 2 H+ + Phosphate  (cytosol)
   Genes: WP_009491736.1

3. 5-Methylcytosine aminohydrolase, EC 3.5.4.1
   H+ + H2O + 5-Methylcytosine ⇌ Ammonium + Thymine  (cytosol)
   Genes: WP_009491905.1

Genes: WP_009488080.1, WP_009491736.1, WP_009491905.1